Glycine biosynthesis in Pseudoleptotrichia goodfellowii F0264

Class: Amino-acid biosynthesis. Proteins placed by automatic annotation (unreviewed entries).

Sub-pathway: glycine from L-serine
Step 1 of 1: glycine hydroxymethyltransferase (EC 2.1.2.1). Genes: glyA (HMPREF0554_1765, D0GM49)
  (6R)-5,10-methylene-5,6,7,8-tetrahydrofolate + glycine + H2O = (6S)-5,6,7,8-tetrahydrofolate + L-serine [RHEA:15481]
